Organism: Vagococcus zengguangii. Proteins placed by automatic annotation (unreviewed entries).

Member: o-succinylbenzoate--CoA ligase (EC 6.2.1.26). Genes: menE (FA707_02460, A0A4D7CU36)
  2-succinylbenzoate + ATP + CoA = 2-succinylbenzoyl-CoA + AMP + diphosphate [RHEA:17009]
Member: 2-succinyl-5-enolpyruvyl-6-hydroxy-3-cyclohexene-1-carboxylic-acid synthase (EC 2.2.1.9). Genes: menD (FA707_02450, A0A4D7CP76)
  isochorismate + 2-oxoglutarate + H(+) = 5-enolpyruvoyl-6-hydroxy-2-succinyl-cyclohex-3-ene-1-carboxylate + CO2 [RHEA:25593]
Member: 2-succinyl-6-hydroxy-2,4-cyclohexadiene-1-carboxylate synthase (EC 4.2.99.20). Genes: menH (FA707_02445, A0A4D7CSK7)
  5-enolpyruvoyl-6-hydroxy-2-succinyl-cyclohex-3-ene-1-carboxylate = (1R,6R)-6-hydroxy-2-succinyl-cyclohexa-2,4-diene-1-carboxylate + pyruvate [RHEA:25597]
Member: 1,4-dihydroxy-2-naphthoyl-CoA synthase (EC 4.1.3.36). Genes: menB (FA707_02465, A0A4D7CPA3)
  2-succinylbenzoyl-CoA + H(+) = 1,4-dihydroxy-2-naphthoyl-CoA + H2O [RHEA:26562]
Other members. Genes: menA (FA707_00100, A0A4D7CS50), menC (FA707_02440, A0A4D7CS83), FA707_04330 (A0A4D7CW54)

Pathway: menaquinone biosynthesis (quinol/quinone metabolism) in Vagococcus zengguangii.
